Central Metabolism in Xanthomonas translucens pv undulosa Xtu 4699
Subsystem of EMBL GEMs Xanthomonas translucens pv undulosa Xtu 4699, a genome-scale metabolic model of Xanthomonas translucens pv undulosa Xtu 4699. It holds 3 reactions and 5 genes.
The model file names no subsystems; reactions are grouped by the subsystem or pathway that their identifiers have in BiGG, VMH, KEGG or MetaCyc, so a group may be only a fragment of its pathway.

1. Glycerol-3-phosphate dehydrogenase (FAD) (G3PD), EC 1.1.99.5
   FAD + Glycerol 3-phosphate => Dihydroxyacetone phosphate + FADH2  (cytosol)
   Genes: WP_004426264.1

2. Inositol 2-dehydrogenase (INS2D), EC 1.1.1.18
   Myo-Inositol + NAD+ => H+ + NADH + 2-Inosose  (cytosol)
   Genes: WP_003472699.1

3. 3-oxoacid CoA-transferase (Succinyl-CoA: acetoacetate) (OCOAT1), EC 2.8.3.5
   Acetoacetate + Succinyl-CoA => Acetoacetyl-CoA + Succinate  (cytosol)
   Genes: WP_003466795.1 or WP_003466796.1 or WP_047325222.1 or (WP_003466795.1 and WP_003466796.1)